Pathway: Neomycin, kanamycin and gentamicin biosynthesis - Danio rerio (zebrafish)
KEGG pathway dre00524
Organism: Danio rerio (zebrafish) (Eukaryotes > Animals > Fishes > Cypriniformes)
Projected from a reference pathway through KEGG orthologs, so not all of it need apply to this organism.
Class: Metabolism > Biosynthesis of other secondary metabolites

Reactions:
D-Glucose => D-Glucose 6-phosphate. ATP + D-Glucose <=> ADP + D-Glucose 6-phosphate (R00299, EC 2.7.1.1, 2.7.1.2). Catalysed by hexokinase: hkdc1 (321224), hk2 (406339), hk1 (406791); glucokinase: gck (751668).
